Organism: Homo sapiens
Evidence: text mining, prediction, high-throughput screens or automatic expansion of pathway diagrams; not curated as such by hand

Text-mined or predicted regulation:
1. Transcription factors without a cited paper, each regulates transcription of [this gene product]: AR, EGR1, STAT1, ZNF263 [PAZAR, DoRothEA confidence D]; SATB1 [ReMap, DoRothEA confidence D]; TFAP2C [HOCOMOCO, PAZAR, DoRothEA confidence C]

Target: KRT78
Identifier: Q8N1N4
Protein name: Keratin, type II cytoskeletal 78